One subsystem of AGORA2 Acinetobacter haemolyticus ATCC 19194, a genome-scale metabolic model of Acinetobacter haemolyticus ATCC 19194, version 2.01: 14 reactions and 19 genes.

reaction | equation | compartment | EC | gene rule | PMID
3,4-Dihydroxy-2-butanone-4-phosphate synthase | D-ribulose 5-phosphate(2-) -> 3,4-dihydroxy-2-butanone 4-phosphate + Formate + H+ | cytosol | 4.1.99.12 | 707232.3."1272_6.peg or 707232.3.2526_6".peg | -
riboflavin synthase | 4-(1-D-Ribitylamino)-5-aminouracil + 3,4-dihydroxy-2-butanone 4-phosphate -> 6,7-Dimethyl-8-(1-D-ribityl)lumazine + 2 H2O + phosphate | cytosol | 2.5.1.9 | 707232.3.1273_8.peg | -
riboflavin synthase | 2 6,7-Dimethyl-8-(1-D-ribityl)lumazine -> 4-(1-D-Ribitylamino)-5-aminouracil + Riboflavin | cytosol | 2.5.1.9 | 707232.3.1990_10.peg | -
Riboflavin Kinase | ATP + Riboflavin -> ADP + FMN + H+ | cytosol | 2.7.1.26 | 707232.3.1788_17_19.peg | -
FMN Adenylyltransferase | ATP + FMN + H+ -> FAD + Diphosphate | cytosol | 2.7.7.2 | 707232.3.1788_17_19.peg | -
FMN reductase | FMN + H+ + NADH -> Reduced FMN + NAD+ | cytosol | 1.5.1.29 | HMPREF0015_RS15260 or msuE [WP_004641499.1] or DS737_RS03750 [WP_004640399.1] | -
diaminohydroxyphosphoribosylaminopryrimidine deaminase (25drapp) | 2,5-Diamino-6-(ribosylamino)-4-(3H)-pyrimidinone 5-phosphate + H2O + H+ -> 5-Amino-6-(5-phosphoribosylamino)uracil + Ammonium | cytosol | 3.5.4.26 | 707232.3.1986_2_5.peg | -
5-amino-6-(5-phosphoribosylamino)uracil reductase | 5-Amino-6-(5-phosphoribosylamino)uracil + H+ + NADPH -> 5-Amino-6-(5-phosphoribitylamino)uracil + NADP+ | cytosol | 1.1.1.193 | 707232.3.1986_2_5.peg | -
pyrimidine phosphatase | 5-Amino-6-(5-phosphoribitylamino)uracil + H2O -> 4-(1-D-Ribitylamino)-5-aminouracil + phosphate | cytosol | 3.1.3.- | WP_042874260.1 | -
Ferroxidase | 4 Fe2+ + 4 H+ + O2 -> 4 Fe3+ + 2 H2O | cytosol | 1.16.3.1 | HMPREF0015_RS05945 | -
GTP cyclohydrolase II | GTP + 3 H2O -> 2,5-Diamino-6-hydroxy-4-(5-phosphoribosylamino)-pyrimidine + Formate + 2 H+ + Diphosphate | cytosol | 3.5.4.25 | 707232.3."1272_6.peg or 707232.3.1423".peg | -
diaminohydroxyphosphoribosylaminopyrimidine deaminase | 2,5-Diamino-6-hydroxy-4-(5-phosphoribosylamino)-pyrimidine + H2O + H+ -> 5-Amino-6-(5-phosphoribosylamino)uracil + Ammonium | cytosol | 3.5.4.26 | (HMPREF0015_RS02195 and HMPREF0015_RS02195) or (WP_004637324.1 or HMPREF0015_RS01040) | -
GTP diphosphokinase | ATP + GTP -> AMP + Guanosine 3-diphosphate 5-triphosphate + H+ | cytosol | 2.7.6.5 | HMPREF0015_RS03935 or HMPREF0015_RS14685 or DS737_RS13115 [WP_004637947.1] | -
5-Nucleotidase (dTMP) | H2O + NMN -> phosphate + N-Ribosylnicotinamide | cytosol | 3.1.3.35, 3.1.3.5, 3.1.3.89 | HMPREF0015_RS13220 | -

Subsystem: Vitamin B2 metabolism